Organism: Solanum lycopersicum
Source: MapMan bin assignment (MapMan store resource 539)

Genes assigned to this bin (1):
- GPA1 (G protein alpha subunit)

MapMan bin: Multi-process regulation > G-protein-dependent signalling > heterotrimeric G-protein complex > canonical component alpha (GPA)
Identifier: 27.9.2.1
Parent bin: Multi-process regulation > G-protein-dependent signalling > heterotrimeric G-protein complex
